Organism: Petunia axillaris
Source: MapMan bin assignment (PLAZA 5.0)

Genes assigned to this bin (3):
- Peaxi162Scf00228g00731
- Peaxi162Scf00242g00415
- Peaxi162Scf01235g00009

MapMan bin: Cell wall organisation > hemicellulose > xylan > modification and degradation > O-acetyltransferase (RWA)
Identifier: 21.2.2.2.1
Parent bin: Cell wall organisation > hemicellulose > xylan > modification and degradation
